Glyoxylate and dicarboxylate metabolism in Congzhengia minquanensis
Subsystem of 2763657.3 (emmamglass/ProbioticsAndWomensHealth), a genome-scale metabolic model of Congzhengia minquanensis. It holds 9 reactions and 14 genes.
The model file names no subsystems; reactions are grouped by the subsystem or pathway that their identifiers have in BiGG, VMH, KEGG or MetaCyc, so a group may be only a fragment of its pathway.
Gene identifiers with a prefix, such as hab:SG26_10465, appear to be sequence matches in KEGG and can belong to other species.

1. Formyltetrahydrofolate Hydrolase, EC 3.5.1.10
   10-Formyltetrahydrofolate + H2O <=> Tetrahydrofolate + Formate + H+  (cytosol)
   Genes: hab:SG26_10465

2. Nad+ Oxidoreductase, EC 1.17.1.9, 1.2.1.2
   NAD + Formate => NADH + CO2  (cytosol)
   Genes: gni:GNIT_3321 or tos:Theos_1375 or mff:MFFC18_30690

3. Aminomethyltransferase, EC 1.4.4.2, 1.8.1.4, 2.1.2.10
   NAD + Glycine + Tetrahydrofolate <=> NADH + CO2 + NH3 + 5-10-Methylenetetrahydrofolate  (cytosol)
   Genes: mcub:MCBB_0595

4. Phosphoglycolate Phosphatase, Glyoxysomal, EC 3.1.3.18
   2-Phosphoglycolate + H2O => Glycolate + Phosphate  (cytosol)
   Genes: cbe:Cbei_2326 or sri:SELR_20480

5. Glycolate dehydrogenase (NAD), EC 1.1.1.26, 1.1.1.29, 1.1.99.14
   NAD + Glycolate <=> Glyoxalate + NADH + H+  (cytosol)
   Genes: cchv:BTM20_05530

6. 2-Keto-4-Hydroxyglutaric Aldolase, EC 4.1.3.16, 4.1.3.42
   4-Hydroxy-2-oxoglutarate <=> Pyruvate + Glyoxalate  (cytosol)
   Genes: pft:JBW_03161 or css:Cst_c08180

7. Hydroxypyruvate Aldose-Ketose-Isomerase, EC 5.3.1.22
   Hydroxypyruvate <=> Tartronate semialdehyde  (cytosol)
   Genes: palb:EJC50_00220 or bcel:BcellWH2_02324

8. 1,2-Ethanediol:Nad+ Oxidoreductase, EC 1.1.1.77
   1,2-Ethanediol + NAD <=> Glycolaldehyde + NADH + H+  (cytosol)
   Genes: coo:CCU_18150

9. CAT, EC 1.11.1.21, 1.11.1.6
   2 H2O2 => 2 H2O + O2  (cytosol)
   Genes: rsa:RSal33209_0845

Genes: hab:SG26_10465, cbe:Cbei_2326, sri:SELR_20480, gni:GNIT_3321, tos:Theos_1375, mff:MFFC18_30690, cchv:BTM20_05530, palb:EJC50_00220, bcel:BcellWH2_02324, coo:CCU_18150, rsa:RSal33209_0845, pft:JBW_03161, css:Cst_c08180, mcub:MCBB_0595